Acinetobacter schindleri BDT2091

Carbohydrate-active enzymes of this genome, by CAZy family (locus or protein name [GenBank protein]).
Taxonomy ID: 108981
Lineage: cellular organisms; Bacteria; Pseudomonadati; Pseudomonadota; Gammaproteobacteria; Moraxellales; Moraxellaceae; Acinetobacter
Glycoside Hydrolases (GH) in 13 proteins; GlycosylTransferases (GT) in 20 proteins; Carbohydrate Esterases (CE) in 3 proteins; Carbohydrate-Binding Modules (CBM) in 2 proteins

GH3 (1): MOW08_12940 (NagZ) [UOH74598.1]
GH23 (6): MOW08_07975 [UOH73861.1]; MOW08_04325 [UOH75762.1]; MOW08_02495 [UOH76387.1]; MOW08_06785 [UOH76202.1]; MOW08_16910 [UOH76677.1]; MOW08_04340 [UOH75765.1]
GH24 (1): MOW08_06830 [UOH76210.1]
GH25 (1): MOW08_01090 [UOH75197.1]
GH103 (2): MOW08_05055 (MltB) [UOH75890.1]; MOW08_15065 [UOH74987.1]
GHnc (2): MOW08_05050 [UOH75889.1]; MOW08_04880 (MltG) [UOH75861.1]
GT2 (4): MOW08_00425 [UOH75080.1]; MOW08_07295 [UOH76293.1]; MOW08_01365 [UOH75250.1]; MOW08_12585 [UOH74531.1]
GT4 (5): MOW08_00380 [UOH75072.1]; MOW08_00375 [UOH75071.1]; MOW08_00460 [UOH75086.1]; MOW08_00450 [UOH75085.1]; MOW08_00385 [UOH75073.1]
GT19 (1): MOW08_07895 (LpxB) [UOH73845.1]
GT20 (1): MOW08_07285 [UOH76291.1]
GT25 (2): MOW08_12625 [UOH74539.1]; MOW08_12630 [UOH76461.1]
GT28 (1): MOW08_14500 (MurG) [UOH74886.1]
GT30 (1): MOW08_14385 [UOH74865.1]
GT51 (1): MOW08_01635 (PonA) [UOH75293.1]
GT56 (1): MOW08_12605 [UOH74535.1]
GT119 (2): MOW08_08185 (RodA) [UOH73894.1]; MOW08_01320 (FtsW) [UOH75241.1]
GTnc (1): MOW08_12580 [UOH74530.1]
CE4 (2): MOW08_14600 (PuuE) [UOH74904.1]; MOW08_10995 (PgaB) [UOH74286.1]
CE11 (1): MOW08_14470 (LpxC) [UOH74880.1]
CBM50 (2): MOW08_12045 (LysM) [UOH74436.1]; MOW08_01010 [UOH75186.1]